Siroheme biosynthesis in Alteromonas aestuariivivens

Class: Porphyrin-containing compound metabolism. Proteins placed by automatic annotation (unreviewed entries).

Sub-pathway: precorrin-2 from uroporphyrinogen III
Step 1 of 1: uroporphyrinogen-III C-methyltransferase (EC 2.1.1.107); precorrin-2 dehydrogenase (EC 1.3.1.76); sirohydrochlorin ferrochelatase (EC 4.99.1.4). Genes: cobA (DXV75_03070, A0A3D8MD46)
  uroporphyrinogen III + 2 S-adenosyl-L-methionine = precorrin-2 + 2 S-adenosyl-L-homocysteine + H(+) [RHEA:32459]
  precorrin-2 + NAD(+) = sirohydrochlorin + NADH + 2 H(+) [RHEA:15613]
  siroheme + 2 H(+) = sirohydrochlorin + Fe(2+) [RHEA:24360]

Not placed at a step:
Other members. Genes: cobA (DXV75_03380, A0A3D8MC99)
